A KEGG organism pathway
Organism: Rhodobacter xanthinilyticus (Prokaryotes > Bacteria > Alphaproteobacteria > Rhodobacter)
Derived from the reference map by orthology, which does not show that the pathway is active here.

[Reactions]
  L-Aspartate => 4-Phospho-L-aspartate. ATP + L-Aspartate <=> ADP + 4-Phospho-L-aspartate (R00480, EC 2.7.2.4). Catalysed by aspartate kinase: LPB142_04390.
  Sulfate => Adenylyl sulfate. ATP + Sulfate <=> Diphosphate + Adenylyl sulfate (R00529, EC 2.7.7.4). Catalysed by sulfate adenylyltransferase: LPB142_13275.
  Pyruvate + L-Aspartate 4-semialdehyde => (2S,4S)-4-Hydroxy-2,3,4,5-tetrahydrodipicolinate. L-Aspartate 4-semialdehyde + Pyruvate <=> (2S,4S)-4-Hydroxy-2,3,4,5-tetrahydrodipicolinate + H2O (R10147, EC 4.3.3.7). Catalysed by 4-hydroxy-tetrahydrodipicolinate synthase: LPB142_02625, LPB142_04915.
  (2S,4S)-4-Hydroxy-2,3,4,5-tetrahydrodipicolinate => 2,3,4,5-Tetrahydrodipicolinate. 2,3,4,5-Tetrahydrodipicolinate + NAD+ + H2O <=> (2S,4S)-4-Hydroxy-2,3,4,5-tetrahydrodipicolinate + NADH + H+ (R04198, EC 1.17.1.8). Catalysed by 4-hydroxy-tetrahydrodipicolinate reductase: LPB142_02020.
  (2S,4S)-4-Hydroxy-2,3,4,5-tetrahydrodipicolinate => 2,3,4,5-Tetrahydrodipicolinate. 2,3,4,5-Tetrahydrodipicolinate + NADP+ + H2O <=> (2S,4S)-4-Hydroxy-2,3,4,5-tetrahydrodipicolinate + NADPH + H+ (R04199, EC 1.17.1.8). Catalysed by 4-hydroxy-tetrahydrodipicolinate reductase: LPB142_02020.

[Other genes on the map]
  LPB142_14950: aspartate-semialdehyde dehydrogenase [K00133; EC 1.2.1.11]

[Compounds on the reference map, across all species]
S-Adenosyl-L-methionine; Pyruvate; L-Aspartate; Sulfate; L-Arginine; L-Serine; L-Tyrosine; L-Threonine; Adenylyl sulfate; L-Aspartate 4-semialdehyde; Isonocardicin A; 3-(4-Hydroxyphenyl)pyruvate; Nocardicin E; Nocardicin A; 4-Phospho-L-aspartate; (S)-4-Hydroxymandelate; 4-Hydroxyphenylglyoxylate; 2,3,4,5-Tetrahydrodipicolinate; N-Acetyl-L-2-amino-6-oxopimelate; L-4-Hydroxyphenylglycine; SQ 26180; Nocardicin C; Isonocardicin C; Nocardicin G; (2S,4S)-4-Hydroxy-2,3,4,5-tetrahydrodipicolinate; C20911; C20912; C20913; C20914; C20915; C20916; Tabtoxin; Tabtoxinine-beta-lactam; Isotabtoxin; Tabtoxinine-delta-lactam; N1-Acetyl-tabtoxinine-beta-lactam; Sulfazecin; MM 42842; 3alpha-Hydroxy-3-aminoacylmonobactamic acid

The pathway described above: Monobactam biosynthesis - Rhodobacter xanthinilyticus
KEGG pathway rhp00261
Class: Metabolism > Biosynthesis of other secondary metabolites

Monobactams are beta-lactam antibiotics containing a monocyclic beta-lactam nucleus, which is structurally different from penicillin and cephalosporin core structures with another fused ring. This diagram shows biosynthesis of nocardicin A, a naturally occurring monobactam, via the pentapeptide formed by condensation of L-4-hydroxyphenylglycine (L-pHPG), L-arginine and L-serine. Other naturally occurring monobactams are also shown but the biosynthetic pathway is not yet fully characterized. Sulfazecin and other 3-aminomonobactamic acid derivatives are derived from serine or threonine, and tabtoxinine-beta-lactam is a phytotoxin. Aztreonam, a synthetic monobactam originally isolated as SQ 26,180 from Chromobacterium violaceum, is the first clinically used monobactam.

[Related pathways]
  Alanine, aspartate and glutamate metabolism; Glycine, serine and threonine metabolism; Lysine biosynthesis; Phenylalanine, tyrosine and tryptophan biosynthesis
